# OPUNC02G32160 targets (part 1 of 2)

Organism: Oryza punctata
Source: PlantRegMap
Method: promoter scan with the factor's binding motif, no further support

Genes with the motif in their promoter (2476):
OPUNC06G22030 OPUNC10G17790 OPUNC02G27400 OPUNC02G02100 OPUNC04G26010 OPUNC02G18540 OPUNC08G21870 OPUNC11G03270 OPUNC04G01030 OPUNC06G22740 EPlOPUG00000001071 OPUNC01G22950 OPUNC01G07750 EPlOPUG00000000255 OPUNC08G03480 OPUNC01G41810 OPUNC08G11250 OPUNC05G05290 OPUNC07G13470 OPUNC04G12290 OPUNC10G03240 OPUNC01G38230 OPUNC11G04330 EPlOPUG00000001639 OPUNC07G21840
OPUNC04G18910 OPUNC01G08630 OPUNC08G15590 OPUNC11G08280 OPUNC06G01160 OPUNC01G37310 OPUNC10G15520 OPUNC08G07970 OPUNC05G04640 OPUNC09G11330 OPUNC09G06190 OPUNC01G27430 OPUNC03G18370 OPUNC03G19120 OPUNC01G26220 OPUNC03G10530 OPUNC02G02410 OPUNC08G19080 OPUNC01G42160 OPUNC03G15280 OPUNC12G03620 OPUNC01G03580 OPUNC07G17350 OPUNC04G26130 OPUNC08G00200
OPUNC11G08160 OPUNC11G13160 OPUNC06G20560 OPUNC09G15350 OPUNC06G02010 OPUNC05G03680 OPUNC02G02730 OPUNC03G38150 OPUNC11G06360 OPUNC02G05250 EPlOPUG00000002124 EPlOPUG00000003000 OPUNC08G12120 OPUNC10G13190 OPUNC10G14860 OPUNC01G24360 OPUNC02G27590 OPUNC08G04970 OPUNC10G16940 OPUNC12G00500 OPUNC07G11410 OPUNC04G16330 OPUNC05G06210 OPUNC06G13230 OPUNC11G17570
OPUNC06G24410 OPUNC04G00030 OPUNC01G28140 OPUNC03G26750 OPUNC09G16390 OPUNC02G17450 OPUNC05G15250 OPUNC03G14400 OPUNC01G19610 OPUNC05G14160 OPUNC02G14000 EPlOPUG00000002031 OPUNC08G16570 OPUNC04G20470 OPUNC06G06310 OPUNC02G30340 OPUNC12G00610 OPUNC11G15500 OPUNC07G15600 OPUNC08G01120 OPUNC06G07720 OPUNC08G01180 OPUNC02G23660 OPUNC03G26010 OPUNC05G13400
OPUNC09G10890 OPUNC06G12790 OPUNC09G18040 OPUNC10G06590 OPUNC04G26280 OPUNC07G12200 OPUNC01G19790 OPUNC06G07480 OPUNC12G04240 OPUNC07G10460 OPUNC12G17230 OPUNC05G08310 OPUNC07G00830 EPlOPUG00000000170 OPUNC02G30530 OPUNC03G17970 OPUNC07G04210 OPUNC01G27200 OPUNC03G32860 OPUNC02G18390 OPUNC03G01430 OPUNC08G08710 OPUNC03G08400 OPUNC09G02950 OPUNC08G05750
OPUNC01G41670 EPlOPUG00000001888 OPUNC11G02650 EPlOPUG00000002892 OPUNC02G17850 OPUNC09G15940 OPUNC01G36970 OPUNC12G16890 OPUNC02G25480 OPUNC04G18800 OPUNC06G08480 OPUNC09G10180 OPUNC06G09930 OPUNC02G03500 OPUNC02G04260 OPUNC07G22620 OPUNC10G11380 OPUNC09G16510 OPUNC04G03310 OPUNC04G09370 OPUNC07G04200 OPUNC07G08730 OPUNC01G04130 OPUNC01G09200 OPUNC11G16500
OPUNC08G11190 OPUNC10G07470 OPUNC03G22020 OPUNC07G17530 OPUNC03G14500 OPUNC11G09500 OPUNC06G06040 OPUNC06G06140 OPUNC03G03180 OPUNC06G12060 OPUNC04G21140 OPUNC12G15660 OPUNC07G22220 OPUNC03G18410 OPUNC02G27900 OPUNC03G38320 OPUNC01G38220 OPUNC06G02320 OPUNC05G10820 OPUNC02G02470 OPUNC01G21660 OPUNC02G11100 OPUNC10G00150 OPUNC03G26630 OPUNC02G13390
OPUNC03G16000 OPUNC08G07260 OPUNC02G01440 EPlOPUG00000003855 MED10 OPUNC06G08890 OPUNC04G13570 OPUNC11G01150 OPUNC05G01410 OPUNC11G11700 OPUNC08G03370 OPUNC03G28000 OPUNC01G40130 OPUNC07G20240 OPUNC03G32710 OPUNC05G00590 OPUNC02G33880 OPUNC01G18770 OPUNC05G10720 OPUNC10G13390 OPUNC12G06130 OPUNC09G12120 OPUNC01G09440 OPUNC06G11630 OPUNC06G05540
OPUNC12G12870 OPUNC04G18170 OPUNC12G08470 OPUNC05G23260 OPUNC06G17970 OPUNC01G00760 OPUNC01G41160 OPUNC07G11860 OPUNC05G24750 OPUNC01G01640 OPUNC07G01890 OPUNC01G31390 OPUNC07G05820 OPUNC10G01820 OPUNC11G19160 OPUNC04G13210 OPUNC08G05690 OPUNC01G29620 OPUNC07G00730 OPUNC03G07390 EPlOPUG00000000598 OPUNC07G21570 OPUNC03G01590 OPUNC10G00130 OPUNC01G14710
OPUNC04G22810 OPUNC03G26240 OPUNC02G26890 OPUNC04G01180 OPUNC01G11560 OPUNC05G05170 OPUNC07G15560 OPUNC06G13950 OPUNC09G12280 EPlOPUG00000000068 OPUNC07G00350 OPUNC08G09570 OPUNC08G07370 OPUNC03G08380 OPUNC12G11200 OPUNC08G12230 OPUNC07G12390 OPUNC07G16260 EPlOPUG00000002587 OPUNC04G06090 OPUNC08G13180 OPUNC06G08020 OPUNC05G13060 OPUNC05G04200 OPUNC09G07040
EPlOPUG00000001822 OPUNC04G04680 OPUNC12G04790 OPUNC01G40220 OPUNC03G10850 OPUNC03G35530 OPUNC08G13560 OPUNC01G28690 OPUNC11G16920 OPUNC11G13330 OPUNC06G14690 OPUNC11G02440 OPUNC03G06120 OPUNC06G15070 OPUNC03G30460 OPUNC11G08720 OPUNC01G00280 OPUNC09G17240 OPUNC07G17720 OPUNC12G07180 OPUNC09G15210 OPUNC11G05760 OPUNC04G01280 OPUNC05G24130 OPUNC03G27030
OPUNC09G06300 OPUNC12G03440 OPUNC07G23260 OPUNC12G17600 OPUNC01G38350 OPUNC11G00320 OPUNC07G21820 OPUNC12G01160 OPUNC11G15120 OPUNC06G16650 OPUNC09G03130 OPUNC01G17160 OPUNC02G26630 OPUNC11G20160 OPUNC07G15030 OPUNC12G13580 OPUNC03G02030 OPUNC02G21090 OPUNC02G07420 OPUNC03G27380 OPUNC09G06100 OPUNC11G02720 OPUNC02G00030 OPUNC09G12390 OPUNC03G23850
OPUNC02G34460 OPUNC08G10260 OPUNC05G04520 OPUNC03G03930 OPUNC05G21150 EPlOPUG00000000005 OPUNC03G32010 OPUNC05G08730 OPUNC10G17060 OPUNC09G16030 OPUNC02G13160 OPUNC06G17000 OPUNC05G22970 OPUNC01G08720 OPUNC05G01930 OPUNC05G17120 OPUNC09G13880 OPUNC09G01920 OPUNC11G04910 OPUNC09G17290 OPUNC01G21000 OPUNC07G08560 OPUNC03G04660 OPUNC07G20470 OPUNC02G20270
OPUNC02G02400 OPUNC02G24230 OPUNC05G09560 OPUNC02G31670 OPUNC07G09310 OPUNC03G02340 OPUNC03G38830 OPUNC05G01250 OPUNC12G03000 OPUNC09G10540 OPUNC03G16920 EPlOPUG00000000714 OPUNC02G09260 OPUNC05G08870 OPUNC02G31500 OPUNC08G00300 OPUNC07G25270 OPUNC03G32310 OPUNC06G07520 OPUNC06G00400 OPUNC02G04090 OPUNC05G13190 OPUNC12G02830 OPUNC04G25830 OPUNC06G12420
OPUNC01G22190 OPUNC12G10890 OPUNC10G07820 OPUNC10G08650 OPUNC08G00920 EPlOPUG00000002526 OPUNC02G04030 OPUNC06G20860 OPUNC09G05190 OPUNC10G11160 OPUNC08G03110 OPUNC11G04350 OPUNC08G08620 OPUNC03G24820 OPUNC06G08590 OPUNC12G06350 OPUNC02G00700 OPUNC02G00280 OPUNC08G01050 OPUNC01G13010 OPUNC06G11450 OPUNC04G08220 OPUNC09G17580 OPUNC11G17880 OPUNC04G11830
OPUNC03G13890 OPUNC02G01360 OPUNC04G14140 OPUNC04G26720 OPUNC02G02500 OPUNC01G37130 OPUNC11G06350 OPUNC04G28390 EPlOPUG00000003973 OPUNC06G03060 OPUNC01G02200 OPUNC01G02370 OPUNC01G12410 OPUNC05G01810 OPUNC04G09880 OPUNC02G10030 OPUNC03G11320 OPUNC04G28000 OPUNC06G15990 OPUNC01G00240 OPUNC06G22580 OPUNC02G02720 OPUNC03G20190 OPUNC01G39850 OPUNC03G06010
OPUNC11G04200 OPUNC05G20080 OPUNC10G15080 OPUNC02G12640 OPUNC09G09470 OPUNC12G00940 EPlOPUG00000004061 OPUNC06G16690 EPlOPUG00000004833 OPUNC04G00860 OPUNC06G12150 OPUNC11G17520 OPUNC02G25730 OPUNC04G13110 OPUNC04G24760 OPUNC05G16600 OPUNC04G04840 OPUNC05G16990 OPUNC02G01640 OPUNC01G23250 OPUNC07G17130 OPUNC11G10030 OPUNC11G04850 OPUNC09G01300 OPUNC01G11520
OPUNC10G10670 OPUNC04G22080 EPlOPUG00000000267 OPUNC11G03580 OPUNC03G21750 OPUNC05G05480 OPUNC02G26560 OPUNC11G04920 OPUNC11G12790 OPUNC12G03630 OPUNC04G26470 OPUNC09G00580 OPUNC01G35090 OPUNC04G23380 OPUNC08G18300 OPUNC09G02850 OPUNC01G34640 OPUNC04G01350 EPlOPUG00000000606 OPUNC02G20520 OPUNC03G37660 OPUNC04G07180 OPUNC10G15350 OPUNC12G00490 OPUNC07G13810
OPUNC08G15280 OPUNC12G11290 OPUNC02G14560 OPUNC09G14030 OPUNC01G27870 OPUNC04G12480 OPUNC06G09830 OPUNC01G34070 OPUNC03G14180 OPUNC06G03470 OPUNC07G24210 OPUNC12G18070 OPUNC05G20350 OPUNC10G15460 OPUNC04G03020 OPUNC01G11450 OPUNC02G31680 OPUNC03G27290 OPUNC11G16710 EPlOPUG00000003123 OPUNC02G34020 OPUNC02G15790 OPUNC08G19880 OPUNC05G19970 OPUNC02G27030
OPUNC06G07780 OPUNC02G11160 OPUNC03G26200 OPUNC10G12690 OPUNC05G06110 OPUNC07G13310 OPUNC01G10110 OPUNC04G28040 OPUNC07G06940 OPUNC09G16060 OPUNC05G13240 OPUNC02G00850 OPUNC11G13760 EPlOPUG00000001394 OPUNC07G08590 OPUNC07G19880 OPUNC10G13020 OPUNC02G30170 OPUNC01G17040 OPUNC08G15100 OPUNC04G26850 OPUNC08G12030 EPlOPUG00000004524 OPUNC03G13560 OPUNC04G27950
OPUNC12G00110 OPUNC01G16160 OPUNC12G03660 OPUNC05G19800 OPUNC06G00430 OPUNC05G00520 OPUNC01G40850 OPUNC11G11330 OPUNC04G05610 OPUNC06G19450 OPUNC06G24970 OPUNC04G23060 OPUNC02G14960 OPUNC05G04750 OPUNC02G02700 OPUNC09G12950 OPUNC03G19080 OPUNC10G02600 EPlOPUG00000001302 OPUNC01G10470 OPUNC01G34240 OPUNC04G18690 OPUNC01G05850 OPUNC11G13770 OPUNC01G08820
OPUNC06G22000 OPUNC06G24990 EPlOPUG00000002930 OPUNC12G09330 OPUNC10G16470 OPUNC02G06910 OPUNC05G13830 OPUNC01G32990 OPUNC06G25900 OPUNC12G13300 OPUNC06G11340 OPUNC02G09470 OPUNC07G06480 OPUNC09G06740 OPUNC01G15360 OPUNC04G01990 OPUNC03G06540 OPUNC02G24780 OPUNC01G11230 OPUNC08G13650 OPUNC03G28010 OPUNC08G15170 OPUNC04G09610 EPlOPUG00000002706 OPUNC04G18330
OPUNC02G16100 OPUNC09G10120 OPUNC02G13070 OPUNC09G12290 OPUNC10G12390 OPUNC03G18030 OPUNC09G17250 OPUNC09G12510 OPUNC05G23020 OPUNC01G02120 OPUNC12G11020 OPUNC05G19870 OPUNC04G19260 OPUNC10G04290 OPUNC12G17680 OPUNC12G01210 OPUNC01G06770 OPUNC01G24280 OPUNC11G04410 OPUNC02G29190 OPUNC10G15700 OPUNC09G08730 OPUNC01G09760 OPUNC07G01700 OPUNC07G14970
OPUNC06G11320 OPUNC03G31120 OPUNC10G17860 OPUNC07G07320 OPUNC06G14180 OPUNC08G01390 OPUNC04G20540 OPUNC09G17770 OPUNC01G11100 OPUNC01G30000 OPUNC11G18680 OPUNC09G01140 OPUNC06G02460 OPUNC04G16380 EPlOPUG00000000317 OPUNC11G00330 OPUNC07G19510 OPUNC05G02200 OPUNC08G20020 OPUNC06G05860 OPUNC03G00670 OPUNC06G16880 OPUNC12G02070 OPUNC10G17900 OPUNC08G08630
OPUNC08G16770 OPUNC01G04870 OPUNC08G13220 OPUNC08G12850 OPUNC12G15130 OPUNC10G16440 OPUNC12G16430 OPUNC03G33930 OPUNC03G35540 OPUNC03G00820 EPlOPUG00000003124 OPUNC07G20210 EPlOPUG00000000636 OPUNC11G19670 OPUNC05G06120 OPUNC02G02610 OPUNC03G33010 OPUNC02G31460 OPUNC08G21790 OPUNC12G08990 OPUNC10G09780 OPUNC09G17370 OPUNC07G05660 OPUNC03G18390 OPUNC01G31670
OPUNC07G23850 OPUNC10G12310 EPlOPUG00000000067 OPUNC04G25590 OPUNC12G11710 OPUNC08G12900 OPUNC08G18190 EPlOPUG00000004263 OPUNC04G19240 EPlOPUG00000003651 OPUNC08G06380 OPUNC01G30500 OPUNC04G22190 OPUNC04G05300 OPUNC02G07450 OPUNC08G14640 OPUNC08G19740 OPUNC07G14090 EPlOPUG00000002229 OPUNC04G25650 OPUNC12G00320 OPUNC06G17130 EPlOPUG00000004502 OPUNC05G17280 OPUNC01G17370
OPUNC05G09510 OPUNC04G12930 OPUNC06G20740 OPUNC12G15040 OPUNC11G10460 OPUNC04G18710 OPUNC03G15050 OPUNC02G31560 OPUNC03G15130 OPUNC12G04470 OPUNC02G06180 OPUNC07G16990 OPUNC04G14790 OPUNC09G10870 OPUNC01G20910 OPUNC09G06970 OPUNC01G04410 OPUNC04G23690 OPUNC07G10670 OPUNC04G14370 OPUNC11G17500 OPUNC01G33540 OPUNC10G12940 OPUNC08G13890 OPUNC07G20990
OPUNC03G06460 OPUNC01G00170 OPUNC05G04240 OPUNC10G08960 OPUNC08G08320 OPUNC06G10510 OPUNC07G22680 OPUNC01G28890 OPUNC03G16640 OPUNC02G30150 OPUNC01G25700 EPlOPUG00000004736 OPUNC02G22480 OPUNC03G32030 OPUNC05G12570 OPUNC01G07790 OPUNC12G01830 OPUNC06G02520 OPUNC02G28040 OPUNC02G01290 OPUNC03G33560 OPUNC06G22170 OPUNC08G15370 OPUNC11G04480 OPUNC03G12070
OPUNC02G22600 OPUNC01G32180 OPUNC03G02590 OPUNC04G13800 OPUNC04G07880 OPUNC02G11240 OPUNC02G32920 OPUNC05G25270 OPUNC01G02480 OPUNC03G36080 OPUNC06G17520 OPUNC02G23340 OPUNC09G06200 OPUNC05G19580 EPlOPUG00000003483 OPUNC10G18020 OPUNC10G13510 OPUNC02G00100 OPUNC03G03670 OPUNC05G07590 OPUNC02G31700 OPUNC09G13190 OPUNC04G04440 OPUNC05G04970 OPUNC01G05010
OPUNC02G01200 OPUNC05G04980 OPUNC01G08040 OPUNC12G12140 OPUNC03G36380 OPUNC09G06610 OPUNC02G19120 OPUNC10G10060 OPUNC04G16070 OPUNC11G08660 OPUNC03G05700 OPUNC05G06440 OPUNC03G25170 OPUNC11G12360 OPUNC11G01410 OPUNC02G06720 OPUNC09G02530 OPUNC01G36030 OPUNC02G17520 OPUNC02G25100 OPUNC01G18950 OPUNC02G05920 OPUNC02G05270 OPUNC06G10620 OPUNC04G27090
OPUNC06G15290 OPUNC04G04830 OPUNC08G18940 OPUNC06G02350 OPUNC01G43030 OPUNC08G04840 OPUNC01G05080 OPUNC11G14860 OPUNC02G07000 OPUNC09G07750 OPUNC07G18740 OPUNC03G11110 OPUNC08G12300 OPUNC04G25950 OPUNC03G05110 OPUNC06G18200 OPUNC06G03380 OPUNC05G17550 OPUNC11G01610 OPUNC07G01410 OPUNC08G18820 OPUNC05G01270 OPUNC07G20110 OPUNC05G06680 OPUNC04G06430
OPUNC04G20680 OPUNC11G19790 OPUNC02G02840 OPUNC01G18710 OPUNC11G13220 OPUNC04G25040 OPUNC12G10440 OPUNC05G17910 OPUNC02G33560 OPUNC10G10540 OPUNC06G09760 OPUNC07G13560 OPUNC02G09870 OPUNC02G04930 OPUNC11G13550 OPUNC06G16930 OPUNC02G17810 OPUNC06G04400 OPUNC07G03750 OPUNC10G13700 OPUNC02G03430 OPUNC11G04740 OPUNC05G19720 OPUNC01G03630 OPUNC04G26860
OPUNC01G11620 OPUNC03G12540 OPUNC07G25290 OPUNC07G17180 OPUNC05G13210 OPUNC02G26880 OPUNC09G01450 OPUNC01G03930 OPUNC01G18460 OPUNC02G09170 OPUNC05G16760 OPUNC12G11610 OPUNC07G20800 OPUNC04G05140 OPUNC08G03130 OPUNC01G07770 OPUNC06G21470 OPUNC06G03980 OPUNC05G05300 OPUNC08G13900 OPUNC09G17300 OPUNC03G14160 OPUNC07G02510 OPUNC06G14190 OPUNC11G02560
OPUNC04G18040 OPUNC06G11610 OPUNC11G01370 OPUNC05G17610 OPUNC03G14660 OPUNC01G11110 OPUNC05G22430 OPUNC01G21810 OPUNC04G00900 EPlOPUG00000002924 OPUNC01G12780 OPUNC09G08570 OPUNC08G00140 OPUNC10G10570 OPUNC10G00480 OPUNC09G08440 OPUNC03G23350 EPlOPUG00000004944 OPUNC11G06500 OPUNC01G10100 OPUNC05G12370 OPUNC09G05250 OPUNC02G25020 OPUNC07G25780 OPUNC10G14080
OPUNC03G16090 OPUNC01G20180 OPUNC03G16540 OPUNC01G06950 OPUNC04G17200 OPUNC04G16170 OPUNC06G06160 EPlOPUG00000002527 OPUNC08G20330 OPUNC01G09610 OPUNC09G09410 OPUNC10G15240 OPUNC02G10740 OPUNC01G10280 OPUNC01G14200 EPlOPUG00000001414 OPUNC07G08900 OPUNC10G12980 OPUNC01G10840 OPUNC10G12970 EPlOPUG00000004831 OPUNC11G17910 EPlOPUG00000004405 OPUNC06G00030 OPUNC07G22840
OPUNC08G01790 OPUNC06G00300 OPUNC07G12950 OPUNC07G08550 OPUNC12G02210 OPUNC05G23010 OPUNC02G06990 OPUNC06G25310 OPUNC04G18700 OPUNC02G26690 EPlOPUG00000004278 OPUNC06G17570 OPUNC03G30610 OPUNC03G00500 OPUNC11G11430 OPUNC02G16290 OPUNC01G12070 OPUNC07G14450 OPUNC03G24140 OPUNC03G37530 OPUNC09G08290 OPUNC07G07080 OPUNC07G04840 OPUNC09G13910 OPUNC06G23670
OPUNC04G21700 OPUNC08G08250 OPUNC07G25440 OPUNC12G01540 OPUNC03G03710 OPUNC09G13730 OPUNC05G22820 OPUNC08G21760 OPUNC04G18880 OPUNC03G35010 OPUNC08G06450 OPUNC03G11700 OPUNC05G21170 OPUNC01G40790 OPUNC02G26870 OPUNC04G19450 OPUNC07G17930 OPUNC03G34330 OPUNC06G15030 OPUNC07G24040 OPUNC12G03610 OPUNC11G13110 OPUNC08G08120 OPUNC07G19300 OPUNC02G13240
OPUNC04G00670 OPUNC10G12320 OPUNC06G24950 EPlOPUG00000005069 OPUNC06G00960 OPUNC01G11030 OPUNC08G09760 OPUNC08G04600 OPUNC12G03470 OPUNC10G13570 OPUNC02G25360 OPUNC04G19460 OPUNC01G19400 OPUNC07G19410 OPUNC02G15110 OPUNC05G11770 OPUNC11G05690 OPUNC06G05690 OPUNC04G05890 OPUNC01G17070 OPUNC06G11660 OPUNC02G10260 OPUNC04G13690 OPUNC08G03300 OPUNC03G33600
OPUNC07G10480 OPUNC10G04160 OPUNC03G33160 OPUNC05G18210 EPlOPUG00000004075 OPUNC06G16590 OPUNC07G04750 OPUNC08G06940 OPUNC02G20480 EPlOPUG00000000705 OPUNC03G23630 OPUNC03G28750 OPUNC03G38350 OPUNC06G05630 OPUNC11G02480 OPUNC08G14600 OPUNC03G34900 OPUNC03G19850 OPUNC07G15970 OPUNC03G17070 OPUNC02G07160 OPUNC03G13770 OPUNC04G20160 OPUNC07G08000 OPUNC04G17800
OPUNC03G28020 OPUNC05G20810 OPUNC01G16360 OPUNC04G23730 OPUNC01G36110 OPUNC05G10010 OPUNC03G19250 OPUNC02G04280 OPUNC07G14280 OPUNC12G11050 OPUNC11G14270 OPUNC05G03640 OPUNC07G11550 OPUNC07G19610 OP_Ba0089L24.9 OPUNC02G17660 OPUNC08G02010 OPUNC03G22450 OPUNC06G10670 OPUNC08G03470 OPUNC01G11120 OPUNC07G21380 OPUNC09G15640 OPUNC04G06160 OPUNC03G13800
OPUNC12G18000 EPlOPUG00000004362 OPUNC08G04180 OPUNC12G17390 OPUNC02G00300 OPUNC02G25190 OPUNC05G03520 OPUNC03G28460 OPUNC02G19400 OPUNC03G19830 OPUNC04G18250 OPUNC05G18690 OPUNC09G17260 OPUNC01G02670 OPUNC08G05610 OPUNC07G15900 OPUNC05G22400 OPUNC01G15340 OPUNC01G07830 OPUNC08G09150 OPUNC12G02800 OPUNC04G19680 OPUNC01G21990 OPUNC05G16700 OPUNC08G18130
EPlOPUG00000001860 OPUNC11G01530 OPUNC04G23940 EPlOPUG00000000895 OPUNC11G02490 OPUNC03G25390 OPUNC12G06020 OPUNC05G03980 OPUNC04G12910 OPUNC09G03180 OPUNC06G11440 OPUNC07G12810 OPUNC02G17820 OPUNC08G10910 OPUNC05G12840 OPUNC10G16790 OPUNC12G00510 EPlOPUG00000002515 OPUNC02G08060 OPUNC12G15230 OPUNC12G15820 OPUNC06G04290 OPUNC08G18060 OPUNC05G04580 OPUNC06G09220
OPUNC06G23440 OPUNC07G07410 OPUNC04G24590 OPUNC10G14920 OPUNC08G07250 OPUNC06G03190 OPUNC08G17440 OPUNC10G01780 OPUNC09G17050 OPUNC01G10650 OPUNC06G18400 OPUNC05G01370 OPUNC05G10730 OPUNC01G37710 OPUNC03G20090 OPUNC01G11470 OPUNC09G03580 OPUNC07G11140 OPUNC04G11530 OPUNC12G10400 OPUNC07G03650 OPUNC02G18150 OPUNC06G05190 OPUNC03G35910 OPUNC04G25670
EPlOPUG00000003535 OPUNC02G05940 OPUNC04G12470 OPUNC02G01170 OPUNC06G04610 OPUNC03G17540 OPUNC10G12870 OPUNC01G27710 OPUNC05G18360 OPUNC04G11050 OPUNC11G03310 OPUNC04G11720 OPUNC05G21530 OPUNC03G21670 OPUNC02G09830 OPUNC01G40370 OPUNC04G13830 OPUNC03G36250 OPUNC08G20230 OPUNC08G20000 EPlOPUG00000004687 OPUNC04G10730 OPUNC01G36850 OPUNC03G08490 OPUNC04G19970
OPUNC09G16200 OPUNC03G24650 OPUNC02G35410 OPUNC06G14120 OPUNC01G15370 OPUNC11G10780 OPUNC02G25590 OPUNC12G12390 OPUNC02G04170 OPUNC01G44390 OPUNC07G16540 OPUNC01G25020 OPUNC10G05590 OPUNC07G21530 OPUNC01G05960 OPUNC06G22790 OPUNC01G32790 OPUNC02G19380 OPUNC03G30770 OPUNC02G28570 OPUNC03G00040 OPUNC11G10930 OPUNC01G10530 OPUNC02G00660 OPUNC05G25560
OPUNC06G00520 OPUNC03G18470 OPUNC04G04350 OPUNC02G12040 OPUNC09G09810 OPUNC01G07590 OPUNC01G40320 OPUNC11G13000 OPUNC05G25570 OPUNC12G18440 OPUNC03G28920 OPUNC02G29860 OPUNC03G13330 OPUNC01G04630 OPUNC06G13060 OPUNC09G15800 OPUNC02G16800 OPUNC08G03040 OPUNC06G24260 OPUNC03G18000 OPUNC08G20470 OPUNC01G36690 OPUNC08G01250 OPUNC03G19130 OPUNC03G07160
OPUNC06G24030 OPUNC11G17610 OPUNC06G06840 OPUNC04G27700 OPUNC01G11460 OPUNC02G32170 OPUNC01G37680 OPUNC03G00030 OPUNC08G21810 OPUNC08G21110 OPUNC01G10220 OPUNC11G10540 OPUNC02G28070 EPlOPUG00000001296 OPUNC04G25310 OPUNC03G38390 OPUNC12G12090 EPlOPUG00000004344 OPUNC01G27190 EPlOPUG00000002263 OPUNC11G03220 OPUNC05G12240 OPUNC05G07260 OPUNC07G09110 OPUNC02G31070
OPUNC05G23860 OPUNC10G07700 OPUNC03G04180 OPUNC05G00930 OPUNC04G27290 OPUNC07G01800 OPUNC03G31510 OPUNC06G13490 OPUNC06G05870 OPUNC08G00760 OPUNC01G11130 OPUNC02G31990 OPUNC05G07920 OPUNC08G12890 OPUNC02G02690 OPUNC07G06960 EPlOPUG00000003648 OPUNC04G08120 OPUNC04G06960 OPUNC02G10440 OPUNC05G12630 OPUNC11G04430 OPUNC04G21060 OPUNC07G14500 OPUNC04G13400
OPUNC10G08370 OPUNC03G18310 OPUNC03G26040 OPUNC08G17410 OPUNC02G26110 OPUNC01G28870 OPUNC11G05730 OPUNC07G23910 OPUNC12G00770 EPlOPUG00000002032 OPUNC11G00360 OPUNC09G12860 OPUNC01G02360 EPlOPUG00000001736 OPUNC09G13970 OPUNC08G16850 OPUNC02G17130 OPUNC01G11740 OPUNC10G06270 OPUNC04G11170 OPUNC12G02550 OPUNC04G25270 OPUNC10G00780 OPUNC01G01170 OPUNC02G24740
OPUNC04G11570 OPUNC01G40710 OPUNC02G18320 OPUNC08G09100 OPUNC02G02900 OPUNC07G12170 OPUNC04G14730 OPUNC01G14070 OPUNC05G19640 OPUNC12G14770 OPUNC08G20340 OPUNC09G08170 EPlOPUG00000002440 OPUNC05G22180 OPUNC03G23710 OPUNC02G04950 OPUNC10G07450 OPUNC04G10990 OPUNC10G07930 OPUNC03G31140 OPUNC10G00250 EPlOPUG00000000599 OPUNC11G19820 OPUNC07G03300 OPUNC07G15100
